formaldehyde oxidation VII (THF pathway)

Organism: Nelumbo nucifera
Source: SacredlotusCyc enzyme list, placed on PMN pathways by enzyme name (computationally predicted pathway/genome database)

Identifier: PWY-7909
Pathway class: Formaldehyde Oxidation
Linked pathways: formate -> formate assimilation into 5,10-methylenetetrahydrofolate -> formate oxidation to CO2
Evidence in the reference record: computational

Reaction steps:
1. formaldehyde + a tetrahydrofolate => a 5,10-methylenetetrahydrofolate + H2O (EC 2.1.2; RXN-2881; spontaneous)
2. a 5,10-methylenetetrahydrofolate + NADP+ <=> a 5,10-methenyltetrahydrofolate + NADPH (EC 1.5.1.5; METHYLENETHFDEHYDROG-NADP-RXN)
   enzyme: methylenetetrahydrofolate dehydrogenase, encoded by LOC104587043, LOC104612936, LOC104590036
3. a 5,10-methenyltetrahydrofolate + H2O <=> an N10-formyltetrahydrofolate + H+ (EC 3.5.4.9; METHENYLTHFCYCLOHYDRO-RXN)
   enzyme: methenyltetrahydrofolate cyclohydrolase, encoded by LOC104587043, LOC104612936, LOC104590036
4. an N10-formyltetrahydrofolate + H2O => a tetrahydrofolate + formate + H+ (EC 3.5.1.10; FORMYLTHFDEFORMYL-RXN)
   enzyme: formyltetrahydrofolate deformylase, encoded by LOC104598485

Genes (4): LOC104587043, LOC104612936, LOC104590036, LOC104598485
